S-adenosyl-L-methionine biosynthesis in Anas zonorhyncha

Class: Amino-acid biosynthesis. Proteins placed by automatic annotation (unreviewed entries).

Sub-pathway: S-adenosyl-L-methionine from L-methionine
Step 1 of 1: methionine adenosyltransferase (EC 2.5.1.6). Genes: ENSAZOG00000006924.1 (A0A8B9UKM4), ENSAZOG00000019201.1 (A0A8B9VXD5), ENSAZOG00000019084.1 (A0A8C0A1N5)
  L-methionine + ATP + H2O = S-adenosyl-L-methionine + phosphate + diphosphate [RHEA:21080]

Not placed at a step:
Other members. Genes: ENSAZOG00000001153.1 (A0A8B9TZQ0)
